Transport, Inner Membrane in Oceanisphaera profunda SM1222
Subsystem of EMBL GEMs Oceanisphaera profunda SM1222, a genome-scale metabolic model of Oceanisphaera profunda SM1222. It holds 119 reactions and 82 genes.
The model file names no subsystems; reactions are grouped by the subsystem or pathway that their identifiers have in BiGG, VMH, KEGG or MetaCyc, so a group may be only a fragment of its pathway.

reaction | equation | compartment | EC | gene rule | PMID
1,2 diacylglycerol transport via flipping (periplasm to cytoplasm, n-C16:1) | 1,2-Diacyl-sn-glycerol (dihexadec-9-enoyl, n-C16:1) [periplasm] => 1,2-Diacyl-sn-glycerol (dihexadec-9-enoyl, n-C16:1) [cytosol] | several | - | - | -
1,2 diacylglycerol transport via flipping (periplasm to cytoplasm, n-C18:1) | 1,2-Diacyl-sn-glycerol (dioctadec-11-enoyl, n-C18:1) [periplasm] => 1,2-Diacyl-sn-glycerol (dioctadec-11-enoyl, n-C18:1) [cytosol] | several | - | - | -
4 hydroxyphenylacetate transport in via proton symport periplasm | H+ [periplasm] + 4-Hydroxyphenylacetate [periplasm] => H+ [cytosol] + 4-Hydroxyphenylacetate [cytosol] | several | - | WP_087035901.1 | -
4-aminobutyrate transport in via proton symport (periplasm) | 4-Aminobutanoate [periplasm] + H+ [periplasm] => 4-Aminobutanoate [cytosol] + H+ [cytosol] | several | - | - | -
Acetaldehyde reversible transport (periplasm) | Acetaldehyde [periplasm] <=> Acetaldehyde [cytosol] | several | - | none (spontaneous) | -
O-Acetyl-L-serine export via facilitated transport | O-Acetyl-L-serine [cytosol] => O-Acetyl-L-serine [periplasm] | several | - | WP_087036069.1 or WP_087037201.1 | -
Adenine transport via proton symport (reversible) (periplasm) | Adenine [periplasm] + H+ [periplasm] <=> Adenine [cytosol] + H+ [cytosol] | several | - | WP_087035109.1 or WP_087035231.1 or WP_087038315.1 | -
L-alanine transport via ABC system (periplasm) | ATP [cytosol] + H2O [cytosol] + L-Alanine [periplasm] => ADP [cytosol] + L-Alanine [cytosol] + H+ [cytosol] + Phosphate [cytosol] | several | - | WP_087035647.1 and WP_087035649.1 and WP_087035651.1 and WP_087035653.1 and WP_087035655.1 | -
D-alanyl-D-alanine (DalaDala) transport via ABC system (periplasm) | ATP [cytosol] + H2O [cytosol] + D-Alanyl-D-alanine [periplasm] => ADP [cytosol] + D-Alanyl-D-alanine [cytosol] + H+ [cytosol] + Phosphate [cytosol] | several | - | (WP_087034717.1 and WP_087034718.1 and WP_087034719.1 and WP_087035305.1 and WP_087035307.1) or (WP_087034717.1 and WP_087034718.1 and WP_087034719.1 and WP_087035307.1 and WP_087038582.1) or (WP_087034717.1 and WP_087034719.1 and WP_087035305.1 and WP_087035307.1 and WP_087037525.1) | -
L-alanine transport in via sodium symport (periplasm) | L-Alanine [periplasm] + Sodium [periplasm] => L-Alanine [cytosol] + Sodium [cytosol] | several | - | WP_087037737.1 | -
Allantoin transport in via proton symport (periplasm) | Allantoin [periplasm] + H+ [periplasm] <=> Allantoin [cytosol] + H+ [cytosol] | several | - | WP_087035512.1 | -
L-arabinose transport via proton antiport (periplasm) | L-Arabinose [cytosol] + H+ [periplasm] => H+ [cytosol] + L-Arabinose [periplasm] | several | - | WP_087034458.1 | -
L-arginine transport via ABC system (periplasm) | ATP [cytosol] + H2O [cytosol] + L-Arginine [periplasm] => ADP [cytosol] + L-Arginine [cytosol] + H+ [cytosol] + Phosphate [cytosol] | several | 3.6.3.21 | (WP_087034979.1 and WP_087034980.1 and WP_087034981.1 and WP_087034982.1) or (WP_087035097.1 and WP_087035098.1 and WP_087035099.1 and WP_087038617.1) | -
Arginine/agmatine antiport (periplasm) | Agmatine [cytosol] + L-Arginine [periplasm] <=> L-Arginine [cytosol] + Agmatine [periplasm] | several | - | WP_087035035.1 | -
Arsenite transporter via sodium antiport (periplasm) | Arsenite [cytosol] + Sodium [periplasm] => Sodium [cytosol] + Arsenite [periplasm] | several | - | WP_087038450.1 | -
L-aspartate transport in via proton symport (periplasm) | L-Aspartate [periplasm] + H+ [periplasm] => L-Aspartate [cytosol] + H+ [cytosol] | several | - | WP_087036622.1 or WP_087036727.1 | -
Lysine/Cadaverine antiporter (periplasm) | 1,5-Diaminopentane [cytosol] + H+ [periplasm] + L-Lysine [periplasm] => H+ [cytosol] + L-Lysine [cytosol] + 1,5-Diaminopentane [periplasm] | several | - | WP_087035035.1 | -
L-Cysteinylglycine (Cys-Gly) transport via ABC system (periplasm) | ATP [cytosol] + H2O [cytosol] + Cys-Gly [periplasm] => ADP [cytosol] + Cys-Gly [cytosol] + H+ [cytosol] + Phosphate [cytosol] | several | - | (WP_087034717.1 and WP_087034718.1 and WP_087034719.1 and WP_087035305.1 and WP_087035307.1) or (WP_087034717.1 and WP_087034718.1 and WP_087034719.1 and WP_087035307.1 and WP_087038582.1) or (WP_087034717.1 and WP_087034719.1 and WP_087035305.1 and WP_087035307.1 and WP_087037525.1) | -
Choline transport via ABC system (periplasm) | ATP [cytosol] + H2O [cytosol] + Choline [periplasm] => ADP [cytosol] + Choline [cytosol] + H+ [cytosol] + Phosphate [cytosol] | several | - | WP_087035937.1 and WP_087035939.1 and WP_087035941.1 and WP_087035943.1 | -
Choline transport via proton symport (periplasm) | Choline [periplasm] + H+ [periplasm] => Choline [cytosol] + H+ [cytosol] | several | - | WP_087038732.1 | -
Chitobiose transport via PEP:Pyr PTS (periplasm) | Phosphoenolpyruvate [cytosol] + N,N'-diacetylchitobiose [periplasm] => Diacetylchitobiose-6-phosphate [cytosol] + Pyruvate [cytosol] | several | - | WP_087036989.1 | -
CO2 transporter via diffusion (periplasm) | CO2 [periplasm] <=> CO2 [cytosol] | several | - | none (spontaneous) | -
Coprogen transport via ABC system (periplasm) | ATP [cytosol] + H2O [cytosol] + Coprogen [periplasm] => ADP [cytosol] + Coprogen [cytosol] + H+ [cytosol] + Phosphate [cytosol] | several | - | - | -
Cyanate transport via proton symport (periplasm) | Cyanate [periplasm] + H+ [periplasm] => Cyanate [cytosol] + H+ [cytosol] | several | - | WP_087034570.1 | -
M-diaminopimelic acid ABC transport (periplasm) | ATP [cytosol] + H2O [cytosol] + Meso-2,6-Diaminoheptanedioate [periplasm] => Meso-2,6-Diaminoheptanedioate [cytosol] + ADP [cytosol] + H+ [cytosol] + Phosphate [cytosol] | several | - | - | -
Ethanol reversible transport via diffusion (periplasm) | Ethanol [periplasm] <=> Ethanol [cytosol] | several | - | none (spontaneous) | -
Formaldehyde transport via diffusion (periplasm) | Formaldehyde [periplasm] <=> Formaldehyde [cytosol] | several | - | none (spontaneous) | -
Iron (II) transport via ABC system (GTP) (periplasm) | GTP [cytosol] + H2O [cytosol] + Fe2+ [periplasm] => Fe2+ [cytosol] + GDP [cytosol] + H+ [cytosol] + Phosphate [cytosol] | several | - | WP_087037677.1 | -
Iron (III) transport via ABC system (GTP) (periplasm) | GTP [cytosol] + H2O [cytosol] + Fe3+ [periplasm] => Fe3+ [cytosol] + GDP [cytosol] + H+ [cytosol] + Phosphate [cytosol] | several | - | WP_087037677.1 | -
Enterochelin transport (secretion) | Enterochelin [cytosol] + H+ [periplasm] => H+ [cytosol] + Enterochelin [periplasm] | several | - | - | -
Formamide transport | Formamide [cytosol] <=> Formamide [periplasm] | several | - | - | -
Sn-glycerol-3-phosphocholine transport via ABC system (periplasm) | ATP [cytosol] + H2O [cytosol] + Sn-Glycero-3-phosphocholine [periplasm] => ADP [cytosol] + Sn-Glycero-3-phosphocholine [cytosol] + H+ [cytosol] + Phosphate [cytosol] | several | - | - | -
Sn-glycerol-3-phosphoserine transport via ABC system (periplasm) | ATP [cytosol] + H2O [cytosol] + Glycerophosphoserine [periplasm] => ADP [cytosol] + Glycerophosphoserine [cytosol] + H+ [cytosol] + Phosphate [cytosol] | several | - | - | -
Galactitol transport via PEP:Pyr PTS (periplasm) | Phosphoenolpyruvate [cytosol] + Galactitol [periplasm] => Galactitol 1-phosphate [cytosol] + Pyruvate [cytosol] | several | - | - | -
D-gluconate transport via proton symport, reversible (periplasm) | D-Gluconate [periplasm] + H+ [periplasm] <=> D-Gluconate [cytosol] + H+ [cytosol] | several | - | WP_087034441.1 | -
L-glutamine transport via ABC system (periplasm) | ATP [cytosol] + H2O [cytosol] + L-Glutamine [periplasm] => ADP [cytosol] + L-Glutamine [cytosol] + H+ [cytosol] + Phosphate [cytosol] | several | 3.6.3.21 | (WP_087035188.1 and WP_087036415.1 and WP_087036417.1) or (WP_087036413.1 and WP_087036415.1 and WP_087036417.1) or (WP_087036415.1 and WP_087036417.1 and WP_087037401.1) or (WP_087036415.1 and WP_087036417.1 and WP_087038526.1) | -
L-glutamate transport via proton symport, reversible (periplasm) | L-Glutamate [periplasm] + H+ [periplasm] <=> L-Glutamate [cytosol] + H+ [cytosol] | several | - | WP_087036622.1 or WP_087036727.1 | -
Glycine betaine transport via ABC system (periplasm) | ATP [cytosol] + H2O [cytosol] + Glycine betaine [periplasm] => ADP [cytosol] + Glycine betaine [cytosol] + H+ [cytosol] + Phosphate [cytosol] | several | - | (WP_087035941.1 and WP_087035943.1) or (WP_087035937.1 and WP_087035939.1 and WP_087035941.1 and WP_087035943.1) | -
Sn-Glycerol 2-phosphate transport via ABC system (periplasm) | ATP [cytosol] + H2O [cytosol] + Glycerol 2-phosphate [periplasm] => ADP [cytosol] + Glycerol 2-phosphate [cytosol] + H+ [cytosol] + Phosphate [cytosol] | several | - | - | -
Glycerol transport via channel (periplasm) | Glycerol [cytosol] <=> Glycerol [periplasm] | several | - | none (spontaneous) | -
Glycine transport in via sodium symport (periplasm) | Glycine [periplasm] + Sodium [periplasm] => Glycine [cytosol] + Sodium [cytosol] | several | - | WP_087037737.1 | -
Glutathione export via ABC system (cytoplasm to periplasm) | ATP [cytosol] + Reduced glutathione [cytosol] + H2O [cytosol] => ADP [cytosol] + H+ [cytosol] + Phosphate [cytosol] + Reduced glutathione [periplasm] | several | - | - | -
Guanine transport in via proton symport (periplasm) | Guanine [periplasm] + H+ [periplasm] => Guanine [cytosol] + H+ [cytosol] | several | - | WP_087035109.1 | -
H2O transport via diffusion (periplasm) | H2O [periplasm] <=> H2O [cytosol] | several | - | none (spontaneous) | -
H2s transport (periplasm) | Hydrogen sulfide [cytosol] => Hydrogen sulfide [periplasm] | several | - | none (spontaneous) | -
L-homoserineserine efflux via proton symport | L-Homoserine [cytosol] + H+ [periplasm] => H+ [cytosol] + L-Homoserine [periplasm] | several | - | WP_087037627.1 | -
L-isoleucine transport via ABC system (periplasm) | ATP [cytosol] + H2O [cytosol] + L-Isoleucine [periplasm] => ADP [cytosol] + H+ [cytosol] + L-Isoleucine [cytosol] + Phosphate [cytosol] | several | - | WP_087035647.1 and WP_087035649.1 and WP_087035651.1 and WP_087035653.1 and WP_087035655.1 | -
L-isoleucine reversible transport via proton symport (periplasm) | H+ [periplasm] + L-Isoleucine [periplasm] <=> H+ [cytosol] + L-Isoleucine [cytosol] | several | - | WP_087035132.1 | -
Indole transport via proton symport, irreversible (periplasm) | H+ [cytosol] + Indole [cytosol] => H+ [periplasm] + Indole [periplasm] | several | - | WP_087034830.1 or (WP_087036170.1 and WP_087036172.1) or (WP_087036170.1 and WP_087036172.1 and WP_087038629.1) | -
KDO(2)-lipid IV A transport via ABC system (periplasm) | ATP [cytosol] + H2O [cytosol] + KDO(2)-lipid IV(A) [cytosol] => ADP [cytosol] + H+ [cytosol] + Phosphate [cytosol] + KDO(2)-lipid IV(A) [periplasm] | several | - | WP_087034644.1 or WP_087035751.1 | -
L-alanyl-L-glutamate transport in via proton symport (periplasm) | L-alanine-L-glutamate [periplasm] + H+ [periplasm] => L-alanine-L-glutamate [cytosol] + H+ [cytosol] | several | - | - | -
Lactose transport via proton aniport (periplasm) | Lactose [cytosol] + H+ [periplasm] => H+ [cytosol] + Lactose [periplasm] | several | - | WP_087034458.1 | -
L-leucine transport via ABC system (periplasm) | ATP [cytosol] + H2O [cytosol] + L-Leucine [periplasm] => ADP [cytosol] + H+ [cytosol] + L-Leucine [cytosol] + Phosphate [cytosol] | several | - | (WP_087035647.1 and WP_087035649.1 and WP_087035651.1 and WP_087035653.1) or (WP_087035647.1 and WP_087035649.1 and WP_087035651.1 and WP_087035653.1 and WP_087035655.1) | -
L-leucine reversible transport via proton symport (periplasm) | H+ [periplasm] + L-Leucine [periplasm] <=> H+ [cytosol] + L-Leucine [cytosol] | several | - | WP_087035132.1 | -
L-lysine transport via ABC system (periplasm) | ATP [cytosol] + H2O [cytosol] + L-Lysine [periplasm] => ADP [cytosol] + H+ [cytosol] + L-Lysine [cytosol] + Phosphate [cytosol] | several | 3.6.3.21 | WP_087034979.1 and WP_087034980.1 and WP_087034981.1 and WP_087034982.1 | -
D-Malate transport via proton symport (2 H) (periplasm) | 2 H+ [periplasm] + D-Malate [periplasm] => 2 H+ [cytosol] + D-Malate [cytosol] | several | - | - | -
Melibiose transport in via antiport (periplasm) | Melibiose [cytosol] + H+ [periplasm] => H+ [cytosol] + Melibiose [periplasm] | several | - | WP_087034458.1 | -
Methanol reversible transport via diffusion (periplasm) | Methanol [periplasm] <=> Methanol [cytosol] | several | - | none (spontaneous) | -
L-methionine transport via ABC system (periplasm) | ATP [cytosol] + H2O [cytosol] + L-Methionine [periplasm] => ADP [cytosol] + H+ [cytosol] + L-Methionine [cytosol] + Phosphate [cytosol] | several | - | (WP_087035313.1 and WP_087035315.1) or (WP_087035313.1 and WP_087035315.1 and WP_087035317.1) | -
Nicotinic acid uptake (periplasm) | Nicotinate [periplasm] => Nicotinate [cytosol] | several | - | - | -
Ammonium transport out via K+ antiport (periplasm) | Potassium [cytosol] + Ammonium [periplasm] => Ammonium [cytosol] + Potassium [periplasm] | several | - | WP_087035192.1 | -
NMN transport via NMN glycohydrolase (periplasm) | H2O [cytosol] + NMN [periplasm] => H+ [cytosol] + Nicotinamide [cytosol] + Alpha-D-Ribose 5-phosphate [cytosol] | several | 3.2.2.14 | - | -
Ornithine transport via ABC system (periplasm) | ATP [cytosol] + H2O [cytosol] + Ornithine [periplasm] => ADP [cytosol] + H+ [cytosol] + Ornithine [cytosol] + Phosphate [cytosol] | several | 3.6.3.21 | WP_087034979.1 and WP_087034980.1 and WP_087034981.1 and WP_087034982.1 | -
Phosphatidate transport via ABC system (n-C12:0, periplasm) | ATP [cytosol] + H2O [cytosol] + 1,2-didodecanoyl-sn-glycerol 3-phosphate [cytosol] => ADP [cytosol] + H+ [cytosol] + Phosphate [cytosol] + 1,2-didodecanoyl-sn-glycerol 3-phosphate [periplasm] | several | - | WP_087034644.1 or WP_087035751.1 | -
Phosphatidate transport via ABC system (n-C14:0, periplasm) | ATP [cytosol] + H2O [cytosol] + 1,2-ditetradecanoyl-sn-glycerol 3-phosphate [cytosol] => ADP [cytosol] + H+ [cytosol] + Phosphate [cytosol] + 1,2-ditetradecanoyl-sn-glycerol 3-phosphate [periplasm] | several | - | WP_087034644.1 or WP_087035751.1 | -
Phosphatidate transport via ABC system (n-C14:1, periplasm) | ATP [cytosol] + H2O [cytosol] + 1,2-ditetradec-7-enoyl-sn-glycerol 3-phosphate [cytosol] => ADP [cytosol] + H+ [cytosol] + Phosphate [cytosol] + 1,2-ditetradec-7-enoyl-sn-glycerol 3-phosphate [periplasm] | several | - | WP_087034644.1 or WP_087035751.1 | -
Phosphatidate transport via ABC system (n-C16:0, periplasm) | ATP [cytosol] + H2O [cytosol] + 1,2-dihexadecanoyl-sn-glycerol 3-phosphate [cytosol] => ADP [cytosol] + H+ [cytosol] + Phosphate [cytosol] + 1,2-dihexadecanoyl-sn-glycerol 3-phosphate [periplasm] | several | - | WP_087034644.1 or WP_087035751.1 | -
Phosphatidate transport via ABC system (n-C16:1, periplasm) | ATP [cytosol] + H2O [cytosol] + 1,2-dihexadec-9-enoyl-sn-glycerol 3-phosphate [cytosol] => ADP [cytosol] + H+ [cytosol] + Phosphate [cytosol] + 1,2-dihexadec-9-enoyl-sn-glycerol 3-phosphate [periplasm] | several | - | WP_087034644.1 or WP_087035751.1 | -
Phosphatidate transport via ABC system (n-C18:0, periplasm) | ATP [cytosol] + H2O [cytosol] + 1,2-dioctadecanoyl-sn-glycerol 3-phosphate [cytosol] => ADP [cytosol] + H+ [cytosol] + Phosphate [cytosol] + 1,2-dioctadecanoyl-sn-glycerol 3-phosphate [periplasm] | several | - | WP_087034644.1 or WP_087035751.1 | -
Phosphatidate transport via ABC system (n-C18:1, periplasm) | ATP [cytosol] + H2O [cytosol] + 1,2-dioctadec-11-enoyl-sn-glycerol 3-phosphate [cytosol] => ADP [cytosol] + H+ [cytosol] + Phosphate [cytosol] + 1,2-dioctadec-11-enoyl-sn-glycerol 3-phosphate [periplasm] | several | - | WP_087034644.1 or WP_087035751.1 | -
Phenylacetic acid transport via sodium symport MSF | Sodium [periplasm] + Phenylacetic acid [periplasm] <=> Sodium [cytosol] + Phenylacetic acid [cytosol] | several | - | - | -
Phosphatidylethanolamine transport via ABC system (n-C12:0, periplasm) | ATP [cytosol] + H2O [cytosol] + Phosphatidylethanolamine (didodecanoyl, n-C12:0) [cytosol] => ADP [cytosol] + H+ [cytosol] + Phosphate [cytosol] + Phosphatidylethanolamine (didodecanoyl, n-C12:0) [periplasm] | several | - | WP_087034644.1 or WP_087034763.1 or WP_087035751.1 | -
Phosphatidylethanolamine transport via ABC system (n-C14:0, periplasm) | ATP [cytosol] + H2O [cytosol] + Phosphatidylethanolamine (ditetradecanoyl, n-C14:0) [cytosol] => ADP [cytosol] + H+ [cytosol] + Phosphate [cytosol] + Phosphatidylethanolamine (ditetradecanoyl, n-C14:0) [periplasm] | several | - | WP_087034644.1 or WP_087035751.1 | -
Phosphatidylethanolamine transport via ABC system (n-C14:1, periplasm) | ATP [cytosol] + H2O [cytosol] + Phosphatidylethanolamine (ditetradec-7-enoyl, n-C14:1) [cytosol] => ADP [cytosol] + H+ [cytosol] + Phosphate [cytosol] + Phosphatidylethanolamine (ditetradec-7-enoyl, n-C14:1) [periplasm] | several | - | WP_087034644.1 or WP_087035751.1 | -
Phosphatidylethanolamine transport via ABC system (n-C16:0, periplasm) | ATP [cytosol] + H2O [cytosol] + Phosphatidylethanolamine (dihexadecanoyl, n-C16:0) [cytosol] => ADP [cytosol] + H+ [cytosol] + Phosphate [cytosol] + Phosphatidylethanolamine (dihexadecanoyl, n-C16:0) [periplasm] | several | - | WP_087034644.1 or WP_087034763.1 or WP_087035751.1 | -
Phosphatidylethanolamine transport via ABC system (n-C16:1, periplasm) | ATP [cytosol] + H2O [cytosol] + Phosphatidylethanolamine (dihexadec-9enoyl, n-C16:1) [cytosol] => ADP [cytosol] + H+ [cytosol] + Phosphate [cytosol] + Phosphatidylethanolamine (dihexadec-9enoyl, n-C16:1) [periplasm] | several | - | WP_087034644.1 or WP_087034763.1 or WP_087035751.1 | -
Phosphatidylethanolamine transport via ABC system (n-C18:0, periplasm) | ATP [cytosol] + H2O [cytosol] + Phosphatidylethanolamine (dioctadecanoyl, n-C18:0) [cytosol] => ADP [cytosol] + H+ [cytosol] + Phosphate [cytosol] + Phosphatidylethanolamine (dioctadecanoyl, n-C18:0) [periplasm] | several | - | WP_087034644.1 or WP_087034763.1 or WP_087035751.1 | -
Phosphatidylethanolamine transport via ABC system (n-C18:1, periplasm) | ATP [cytosol] + H2O [cytosol] + Phosphatidylethanolamine (dioctadec-11-enoyl, n-C18:1) [cytosol] => ADP [cytosol] + H+ [cytosol] + Phosphate [cytosol] + Phosphatidylethanolamine (dioctadec-11-enoyl, n-C18:1) [periplasm] | several | - | WP_087034644.1 or WP_087034763.1 or WP_087035751.1 | -
Phosphatidylglycerol transport via ABC system (n-C12:0, periplasm) | ATP [cytosol] + H2O [cytosol] + Phosphatidylglycerol (didodecanoyl, n-C12:0) [cytosol] => ADP [cytosol] + H+ [cytosol] + Phosphate [cytosol] + Phosphatidylglycerol (didodecanoyl, n-C12:0) [periplasm] | several | - | WP_087034644.1 or WP_087035751.1 | -
Phosphatidylglycerol transport via ABC system (n-C14:0, periplasm) | ATP [cytosol] + H2O [cytosol] + Phosphatidylglycerol (ditetradecanoyl, n-C14:0) [cytosol] => ADP [cytosol] + H+ [cytosol] + Phosphate [cytosol] + Phosphatidylglycerol (ditetradecanoyl, n-C14:0) [periplasm] | several | - | WP_087034644.1 or WP_087035751.1 | -
Phosphatidylglycerol transport via ABC system (n-C14:1, periplasm) | ATP [cytosol] + H2O [cytosol] + Phosphatidylglycerol (ditetradec-7-enoyl, n-C14:1) [cytosol] => ADP [cytosol] + H+ [cytosol] + Phosphate [cytosol] + Phosphatidylglycerol (ditetradec-7-enoyl, n-C14:1) [periplasm] | several | - | WP_087034644.1 or WP_087035751.1 | -
Phosphatidylglycerol transport via ABC system (n-C16:0, periplasm) | ATP [cytosol] + H2O [cytosol] + Phosphatidylglycerol (dihexadecanoyl, n-C16:0) [cytosol] => ADP [cytosol] + H+ [cytosol] + Phosphate [cytosol] + Phosphatidylglycerol (dihexadecanoyl, n-C16:0) [periplasm] | several | - | WP_087034644.1 or WP_087035751.1 | -
Phosphatidylglycerol transport via ABC system (n-C16:1, periplasm) | ATP [cytosol] + H2O [cytosol] + Phosphatidylglycerol (dihexadec-9-enoyl, n-C16:1) [cytosol] => ADP [cytosol] + H+ [cytosol] + Phosphate [cytosol] + Phosphatidylglycerol (dihexadec-9-enoyl, n-C16:1) [periplasm] | several | - | WP_087034644.1 or WP_087035751.1 | -
Phosphatidylglycerol transport via ABC system (n-C18:0, periplasm) | ATP [cytosol] + H2O [cytosol] + Phosphatidylglycerol (dioctadecanoyl, n-C18:0) [cytosol] => ADP [cytosol] + H+ [cytosol] + Phosphate [cytosol] + Phosphatidylglycerol (dioctadecanoyl, n-C18:0) [periplasm] | several | - | WP_087034644.1 or WP_087035751.1 | -
Phosphatidylglycerol transport via ABC system (n-C18:1, periplasm) | ATP [cytosol] + H2O [cytosol] + Phosphatidylglycerol (dioctadec-11-enoyl, n-C18:1) [cytosol] => ADP [cytosol] + H+ [cytosol] + Phosphate [cytosol] + Phosphatidylglycerol (dioctadec-11-enoyl, n-C18:1) [periplasm] | several | - | WP_087034644.1 or WP_087035751.1 | -
Phosphatidylglycerophosphate transport via ABC system (n-C12:0, periplasm) | ATP [cytosol] + H2O [cytosol] + Phosphatidylglycerophosphate (didodecanoyl, n-C12:0) [cytosol] => ADP [cytosol] + H+ [cytosol] + Phosphate [cytosol] + Phosphatidylglycerophosphate (didodecanoyl, n-C12:0) [periplasm] | several | - | WP_087034644.1 or WP_087034763.1 or WP_087035751.1 | -
Phosphatidylglycerophosphate transport via ABC system (n-C14:0, periplasm) | ATP [cytosol] + H2O [cytosol] + Phosphatidylglycerophosphate (ditetradecanoyl, n-C14:0) [cytosol] => ADP [cytosol] + H+ [cytosol] + Phosphate [cytosol] + Phosphatidylglycerophosphate (ditetradecanoyl, n-C14:0) [periplasm] | several | - | WP_087034644.1 or WP_087035751.1 | -
Phosphatidylglycerophosphate transport via ABC system (n-C14:1, periplasm) | ATP [cytosol] + H2O [cytosol] + Phosphatidylglycerophosphate (ditetradec-7-enoyl, n-C14:1) [cytosol] => ADP [cytosol] + H+ [cytosol] + Phosphate [cytosol] + Phosphatidylglycerophosphate (ditetradec-7-enoyl, n-C14:1) [periplasm] | several | - | WP_087034644.1 or WP_087035751.1 | -
Phosphatidylglycerophosphate transport via ABC system (n-C16:0, periplasm) | ATP [cytosol] + H2O [cytosol] + Phosphatidylglycerophosphate (dihexadecanoyl, n-C16:0) [cytosol] => ADP [cytosol] + H+ [cytosol] + Phosphate [cytosol] + Phosphatidylglycerophosphate (dihexadecanoyl, n-C16:0) [periplasm] | several | - | WP_087034644.1 or WP_087034763.1 or WP_087035751.1 | -
Phosphatidylglycerophosphate transport via ABC system (n-C16:1, periplasm) | ATP [cytosol] + H2O [cytosol] + Phosphatidylglycerophosphate (dihexadec-9-enoyl, n-C16:1) [cytosol] => ADP [cytosol] + H+ [cytosol] + Phosphate [cytosol] + Phosphatidylglycerophosphate (dihexadec-9-enoyl, n-C16:1) [periplasm] | several | - | WP_087034644.1 or WP_087034763.1 or WP_087035751.1 | -
Phosphatidylglycerophosphate transport via ABC system (n-C18:0, periplasm) | ATP [cytosol] + H2O [cytosol] + Phosphatidylglycerophosphate (dioctadecanoyl, n-C18:0) [cytosol] => ADP [cytosol] + H+ [cytosol] + Phosphate [cytosol] + Phosphatidylglycerophosphate (dioctadecanoyl, n-C18:0) [periplasm] | several | - | WP_087034644.1 or WP_087034763.1 or WP_087035751.1 | -
Phosphatidylglycerophosphate transport via ABC system (n-C18:1, periplasm) | ATP [cytosol] + H2O [cytosol] + Phosphatidylglycerophosphate (dioctadec-11-enoyl, n-C18:1) [cytosol] => ADP [cytosol] + H+ [cytosol] + Phosphate [cytosol] + Phosphatidylglycerophosphate (dioctadec-11-enoyl, n-C18:1) [periplasm] | several | - | WP_087034644.1 or WP_087034763.1 or WP_087035751.1 | -
Pantothenate sodium symporter (periplasm) | Sodium [periplasm] + (R)-Pantothenate [periplasm] => Sodium [cytosol] + (R)-Pantothenate [cytosol] | several | - | WP_087037463.1 | -
Propanal transport via channel (periplasm) | Propanal [cytosol] <=> Propanal [periplasm] | several | - | - | -
Na+/Propionate symporter (periplasm) | Sodium [periplasm] + Propionate (n-C3:0) [periplasm] => Sodium [cytosol] + Propionate (n-C3:0) [cytosol] | several | - | WP_087034508.1 | -
L-Prolinylglycine (Pro-Gly) transport via ABC system (periplasm) | ATP [cytosol] + H2O [cytosol] + L-Prolinylglycine [periplasm] => ADP [cytosol] + H+ [cytosol] + Phosphate [cytosol] + L-Prolinylglycine [cytosol] | several | - | (WP_087034717.1 and WP_087034718.1 and WP_087034719.1 and WP_087035305.1 and WP_087035307.1) or (WP_087034717.1 and WP_087034718.1 and WP_087034719.1 and WP_087035307.1 and WP_087038582.1) or (WP_087034717.1 and WP_087034719.1 and WP_087035305.1 and WP_087035307.1 and WP_087037525.1) | -
Na+/Proline-L symporter (periplasm) | Sodium [periplasm] + L-Proline [periplasm] => Sodium [cytosol] + L-Proline [cytosol] | several | - | WP_087034508.1 | -
Putrescine transport via ABC system (periplasm) | ATP [cytosol] + H2O [cytosol] + Putrescine [periplasm] => ADP [cytosol] + H+ [cytosol] + Phosphate [cytosol] + Putrescine [cytosol] | several | 3.6.3.31 | WP_087038288.1 or (WP_087034314.1 and WP_087034315.1 and WP_087034316.1 and WP_087038537.1) | -
D-ribose transport via ABC system (periplasm) | ATP [cytosol] + H2O [cytosol] + D-Ribose [periplasm] => ADP [cytosol] + H+ [cytosol] + Phosphate [cytosol] + D-Ribose [cytosol] | several | 3.6.3.17 | WP_087034722.1 and WP_087034723.1 and WP_087034724.1 and WP_087038583.1 | -
Salmochelin SX facilitated transport periplasm | Salmochelin-SX [periplasm] <=> Salmochelin-SX [cytosol] | several | - | - | -
L-serine via sodium symport (periplasm) | Sodium [periplasm] + L-Serine [periplasm] => Sodium [cytosol] + L-Serine [cytosol] | several | - | WP_087035935.1 | -
Spermidine transport via ABC system (periplasm) | ATP [cytosol] + H2O [cytosol] + Spermidine [periplasm] => ADP [cytosol] + H+ [cytosol] + Phosphate [cytosol] + Spermidine [cytosol] | several | 3.6.3.31 | WP_087034314.1 and WP_087034315.1 and WP_087034316.1 and WP_087038537.1 | -
Sucrose transport via PEP:Pyr  (periplasm) | Phosphoenolpyruvate [cytosol] + Sucrose [periplasm] => Pyruvate [cytosol] + Sucrose 6-phosphate [cytosol] | several | - | - | -
D-tartrate transport via proton symport (3 H) (periplasm) | 3 H+ [periplasm] + D-tartrate [periplasm] => 3 H+ [cytosol] + D-tartrate [cytosol] | several | - | - | -
Thiamine transport via ABC system (periplasm) | ATP [cytosol] + H2O [cytosol] + Thiamin [periplasm] => ADP [cytosol] + H+ [cytosol] + Phosphate [cytosol] + Thiamin [cytosol] | several | - | WP_087035294.1 and WP_087035297.1 and WP_087035299.1 | -
L-tryptophan reversible transport via proton symport (periplasm) | H+ [periplasm] + L-Tryptophan [periplasm] <=> H+ [cytosol] + L-Tryptophan [cytosol] | several | - | - | -
Urea transport via facilitate diffusion (periplasm) | Urea [periplasm] <=> Urea [cytosol] | several | - | WP_087036021.1 | -
L-valine transport via ABC system (periplasm) | ATP [cytosol] + H2O [cytosol] + L-Valine [periplasm] => ADP [cytosol] + H+ [cytosol] + Phosphate [cytosol] + L-Valine [cytosol] | several | - | WP_087035647.1 and WP_087035649.1 and WP_087035651.1 and WP_087035653.1 and WP_087035655.1 | -
L-valine reversible transport via proton symport (periplasm) | H+ [periplasm] + L-Valine [periplasm] <=> H+ [cytosol] + L-Valine [cytosol] | several | - | WP_087035132.1 | -
Xanthine transport in via proton symport (periplasm) | H+ [periplasm] + Xanthine [periplasm] => H+ [cytosol] + Xanthine [cytosol] | several | - | WP_087035109.1 | -
Arsenate reversible transport via symport (periplasm) | H+ [periplasm] + Arsenate [periplasm] <=> Arsenate [cytosol] + H+ [cytosol] | several | - | - | -
Arsenate transporter via sodium antiport (periplasm) | Arsenate [cytosol] + Sodium [periplasm] => Sodium [cytosol] + Arsenate [periplasm] | several | - | WP_087038450.1 | -
L-cysteine uptake via ABC system (periplasm) | ATP [cytosol] + H2O [cytosol] + L-Cysteine [periplasm] => ADP [cytosol] + L-Cysteine [cytosol] + H+ [cytosol] + Phosphate [cytosol] | several | 3.6.3.21 | WP_087035863.1 and WP_087035865.1 and WP_087035867.1 | -
L-cysteine export via facilitated transport | L-Cysteine [cytosol] => L-Cysteine [periplasm] | several | - | WP_087036069.1 or WP_087037201.1 | -
D-arabinose transport via proton symport (periplasm) | H+ [periplasm] + D Arabinose [periplasm] => H+ [cytosol] + D Arabinose [cytosol] | several | - | WP_087036857.1 | -
D-arabinose transport via proton antiport (periplasm) | H+ [periplasm] + D Arabinose [cytosol] => H+ [cytosol] + D Arabinose [periplasm] | several | - | WP_087034458.1 | -
L-threonine transport via ABC system (periplasm) | ATP [cytosol] + H2O [cytosol] + L-Threonine [periplasm] => ADP [cytosol] + H+ [cytosol] + Phosphate [cytosol] + L-Threonine [cytosol] | several | - | WP_087035647.1 and WP_087035649.1 and WP_087035651.1 and WP_087035653.1 and WP_087035655.1 | -
L-threonine efflux transport via proton antiport (periplasm) | L-Threonine [cytosol] + H+ [periplasm] => H+ [cytosol] + L-Threonine [periplasm] | several | - | WP_087036314.1 | -
L-threonine  via sodium symport (periplasm) | Sodium [periplasm] + L-Threonine [periplasm] => Sodium [cytosol] + L-Threonine [cytosol] | several | - | WP_087035935.1 | -